Organism: Nocardia huaxiensis. Proteins placed by automatic annotation (unreviewed entries).

Sub-pathway: alpha-ribazole from 5,6-dimethylbenzimidazole
Step 1 of 2: nicotinate-nucleotide--dimethylbenzimidazole phosphoribosyltransferase (EC 2.4.2.21). Genes: cobT (H0264_15910, A0A7D6VI97)
  5,6-dimethylbenzimidazole + nicotinate beta-D-ribonucleotide = alpha-ribazole 5'-phosphate + nicotinate + H(+) [RHEA:11196]

Pathway: alpha-ribazole biosynthesis (nucleoside biosynthesis) in Nocardia huaxiensis.
